One subsystem of EMBL GEMs Bacillus alkalinitrilicus DSM 22532, a genome-scale metabolic model of Bacillus alkalinitrilicus DSM 22532: 3 reactions and 3 genes.
The model file names no subsystems; reactions are grouped by the subsystem or pathway that their identifiers have in BiGG, VMH, KEGG or MetaCyc, so a group may be only a fragment of its pathway.

reaction | equation | compartment | EC | gene rule | PMID
DCMP deaminase | DCMP + H+ + H2O ⇌ DUMP + Ammonium | cytosol | 3.5.4.12 | WP_075386832.1 | -
DCTP deaminase | CTP + H+ + H2O → Ammonium + UTP | cytosol | 3.5.4.13 | WP_078430265.1 | -
Pyrimidine-nucleoside phosphorylase (cytosine) | Cytosine + Alpha-D-Ribose 1-phosphate → Cytidine + Phosphate | cytosol | 2.4.2.2 | WP_078430835.1 | -

Genes: WP_075386832.1, WP_078430265.1, WP_078430835.1

Subsystem: Pyrimidine metabolism